A KEGG organism pathway
Organism: Providencia hangzhouensis (Prokaryotes > Bacteria > Enterobacteria > Providencia)
Genes are placed on KEGG's reference pathway by orthology. The organism may not use every step.

Genes
* nth (PZ638_10470): endonuclease III [K10773; EC 3.2.2.-, 4.2.99.18]
* ung (PZ638_07205): uracil-DNA glycosylase [K03648; EC 3.2.2.27]
* mutY (PZ638_04210): A/G-specific adenine glycosylase [K03575; EC 3.2.2.31]
* mutM (PZ638_20470): bifunctional DNA-formamidopyrimidine glycosylase/DNA-(apurinic or apyrimidinic site) lyase [K10563; EC 3.2.2.23, 4.2.99.18]
* PZ638_00935: DNA-3-methyladenine glycosylase 2 [K01247; EC 3.2.2.21]
* PZ638_01300: DNA-3-methyladenine glycosylase I [K01246; EC 3.2.2.20]
* xthA (PZ638_10165): exodeoxyribonuclease III [K01142; EC 3.1.11.2]
* nfo (PZ638_08855): deoxyribonuclease IV [K01151; EC 3.1.21.2]
* polA (PZ638_01445): DNA polymerase I [K02335; EC 2.7.7.7]
* recJ (PZ638_06440): single-stranded-DNA-specific exonuclease RecJ [K07462; EC 3.1.-.-]
* ligB (PZ638_01270): NAD-dependent DNA ligase LigB [K01972; EC 6.5.1.2]
* ligA (PZ638_07720): NAD-dependent DNA ligase LigA [K01972; EC 6.5.1.2]

Name of this pathway: Base excision repair - Providencia hangzhouensis
KEGG pathway phag03410
Class: Genetic Information Processing > Replication and repair
